Organism: Glycine max
Source: MapMan bin assignment (MapMan store resource 533)

Genes assigned to this bin (2):
- LOC100810729 (fructokinase-like 1, chloroplastic)
- LOC100819388 (fructokinase-like 1, chloroplastic)

MapMan bin: RNA biosynthesis > organelle machinery > RNA polymerase activities > plastid-encoded RNA polymerase (PEP) complex > essential co-factor components > component PAP6/FLN1
Identifier: 15.6.1.2.2.6
Parent bin: RNA biosynthesis > organelle machinery > RNA polymerase activities > plastid-encoded RNA polymerase (PEP) complex > essential co-factor components
